Prephenate biosynthesis in Ostreococcus tauri

Class: Metabolic intermediate biosynthesis. Proteins placed by automatic annotation (unreviewed entries).

Sub-pathway: prephenate from chorismate
Step 1 of 1: chorismate mutase (EC 5.4.99.5). Genes: OT_ostta08g02920 (A0A090MCV2)
  chorismate = prephenate [RHEA:13897]
